Organism: Pseudohaliea rubra DSM 19751. Proteins placed by automatic annotation (unreviewed entries).

Member: cytochrome-c oxidase (EC 7.1.1.9). Genes: HRUBRA_02087 (A0A095VPD9), HRUBRA_00585 (A0A095VTP4)
  4 Fe(II)-[cytochrome c] + O2 + 8 H(+)(in) = 4 Fe(III)-[cytochrome c] + 2 H2O + 4 H(+)(out) [RHEA:11436]
Other members. Genes: HRUBRA_02084 (A0A095WXH8)

Pathway: oxidative phosphorylation (energy metabolism) in Pseudohaliea rubra DSM 19751.
